A KEGG organism pathway
Organism: Flavobacterium sangjuense (Prokaryotes > Bacteria > Bacteroidota > Flavobacterium)
Projected from a reference pathway through KEGG orthologs, so not all of it need apply to this organism.

[Reaction sequence 1 (genes listed for only part of it)]
1. 3-Phospho-D-glycerate => 3-Phosphonooxypyruvate. 3-Phospho-D-glycerate + NAD+ <=> 3-Phosphonooxypyruvate + NADH + H+ (R01513, EC 1.1.1.95). Catalysed by D-3-phosphoglycerate dehydrogenase / 2-oxoglutarate reductase: GS03_00748, GS03_01812.
2. 3-Phosphonooxypyruvate => O-Phospho-L-serine. O-Phospho-L-serine + 2-Oxoglutarate <=> 3-Phosphonooxypyruvate + L-Glutamate (R04173, EC 2.6.1.52). Catalysed by phosphoserine aminotransferase: serC (GS03_01813).
3. O-Phospho-L-serine => L-Serine. Reaction R00582. No gene is listed for this step.

[Reaction sequence 2 (genes listed for only part of it)]
1. Formaldehyde => Glycerone. Reaction R01440. No gene is listed for this step.
2. Glycerone => Glycerone phosphate. Reaction R01011. No gene is listed for this step.
3. Glycerone phosphate <=> D-Fructose 1,6-bisphosphate. D-Fructose 1,6-bisphosphate <=> Glycerone phosphate + D-Glyceraldehyde 3-phosphate (R01068, EC 4.1.2.13). Catalysed by fructose-bisphosphate aldolase, class II: fbaA (GS03_00998).
4. D-Fructose 1,6-bisphosphate => D-Fructose 6-phosphate. D-Fructose 1,6-bisphosphate + H2O <=> D-Fructose 6-phosphate + Orthophosphate (R00762, EC 3.1.3.11). Catalysed by fructose-1,6-bisphosphatase I: fbp (GS03_00402).

[Further reactions]
  Glycine => L-Serine. 5,10-Methylenetetrahydrofolate + Glycine + H2O <=> Tetrahydrofolate + L-Serine (R00945, EC 2.1.2.1). Catalysed by glycine hydroxymethyltransferase: glyA (GS03_02186).
  2-Phospho-D-glycerate <=> Phosphoenolpyruvate. 2-Phospho-D-glycerate <=> Phosphoenolpyruvate + H2O (R00658, EC 4.2.1.11). Catalysed by enolase 1/2/3: eno (GS03_01216).
  Phosphoenolpyruvate => Oxaloacetate. Orthophosphate + Oxaloacetate <=> H2O + Phosphoenolpyruvate + CO2 (R00345, EC 4.1.1.31). Catalysed by phosphoenolpyruvate carboxylase: ppc (GS03_02269).
  Oxaloacetate => (S)-Malate. (S)-Malate + NAD+ <=> Oxaloacetate + NADH + H+ (R00342, EC 1.1.1.37). Catalysed by malate dehydrogenase: mdh (GS03_01334).
  Acetate <=> Acetyl-CoA. ATP + Acetate + CoA <=> AMP + Diphosphate + Acetyl-CoA (R00235, EC 6.2.1.1). Catalysed by acetyl-CoA synthetase: acsA (GS03_02239).
  (2R)-3-Sulfolactate => 3-Sulfopyruvate. (2R)-3-Sulfolactate + NAD+ <=> 3-Sulfopyruvate + NADH + H+ (R07136, EC 1.1.1.37). Catalysed by malate dehydrogenase: mdh.
  D-Fructose 6-phosphate => D-Fructose 1,6-bisphosphate. ATP + D-Fructose 6-phosphate <=> ADP + D-Fructose 1,6-bisphosphate (R00756, EC 2.7.1.11). Catalysed by 6-phosphofructokinase 1: pfkA (GS03_01751).
  L-Serine => 5,10-Methylenetetrahydromethanopterin. L-Serine + 5,6,7,8-Tetrahydromethanopterin <=> 5,10-Methylenetetrahydromethanopterin + Glycine + H2O (R09099, EC 2.1.2.1). Catalysed by glycine hydroxymethyltransferase: glyA.
  2-Phospho-D-glycerate <=> 3-Phospho-D-glycerate (R01518, EC 5.4.2.12). Catalysed by 2,3-bisphosphoglycerate-independent phosphoglycerate mutase: gpmI (GS03_00231).

This pathway is Methane metabolism - Flavobacterium sangjuense.
KEGG pathway fsn00680
Class: Metabolism > Energy metabolism
